A KEGG organism pathway
Organism: Aminobacterium colombiense (Prokaryotes > Bacteria > Synergistota > Aminobacterium)
Genes are placed on KEGG's reference pathway by orthology. The organism may not use every step.

## Reactions
* Hydrogen selenide => Selenophosphoric acid. ATP + Hydrogen selenide + H2O <=> AMP + Selenophosphoric acid + Orthophosphate (R03595, EC 2.7.9.3). Catalysed by selenide, water dikinase: Amico_1056.
* L-Seryl-tRNA(Sec) + Selenophosphoric acid => L-Selenocysteinyl-tRNA(Sec). L-Seryl-tRNA(Sec) + Selenophosphoric acid <=> L-Selenocysteinyl-tRNA(Sec) + Orthophosphate (R08219, EC 2.9.1.1). Catalysed by L-seryl-tRNA(Ser) seleniumtransferase: Amico_1157.
* L-Selenocystathionine => Selenohomocysteine. L-Selenocystathionine + H2O <=> Selenohomocysteine + Ammonia + Pyruvate (R04941, EC 4.4.1.13). Catalysed by cysteine-S-conjugate beta-lyase: Amico_0119.
* L-Selenomethionine => Methaneselenol. L-Selenomethionine + H2O <=> Methaneselenol + Ammonia + 2-Oxobutanoate (R04770, EC 4.4.1.11). Catalysed by methionine-gamma-lyase: Amico_0461.
* L-Selenomethionine => Selenomethionyl-tRNA(Met). ATP + L-Selenomethionine + tRNA(Met) <=> AMP + Diphosphate + Selenomethionyl-tRNA(Met) (R04773, EC 6.1.1.10). Catalysed by methionyl-tRNA synthetase: Amico_0615.
* Selenite => Hydrogen selenide. Hydrogen selenide + 3 NADP+ + 3 H2O <=> Selenite + 3 NADPH + 5 H+ (R03596, EC 1.8.1.9). Catalysed by thioredoxin reductase (NADPH): Amico_0727.
* Methylselenic acid => Methaneselenol. 2 NADPH + 2 H+ + Methylselenic acid <=> 2 NADP+ + 2 H2O + Methaneselenol (R09372, EC 1.8.1.9). Catalysed by thioredoxin reductase (NADPH): Amico_0727.

Name of this pathway: Selenocompound metabolism - Aminobacterium colombiense
KEGG pathway aco00450
Class: Metabolism > Metabolism of other amino acids
